Pathway: Pinene, camphor and geraniol degradation - Methylomarinum roseum
KEGG pathway mech00907
Organism: Methylomarinum roseum (Prokaryotes > Bacteria > other Gammaproteobacteria > Methylomarinum)
Genes are placed on KEGG's reference pathway by orthology. The organism may not use every step.
Class: Metabolism > Metabolism of terpenoids and polyketides

[Reactions]
- 7-Methyl-3-oxo-6-octenoyl-CoA => 5-Methylhex-4-enoyl-CoA. 7-Methyl-3-oxo-6-octenoyl-CoA + CoA <=> 5-Methylhex-4-enoyl-CoA + Acetyl-CoA (R08091, EC 2.3.1.16). Catalysed by acetyl-CoA acyltransferase: Q9L42_013765.
- 5-Methyl-3-oxo-4-hexenoyl-CoA => 3-Methylcrotonyl-CoA. 5-Methyl-3-oxo-4-hexenoyl-CoA + CoA <=> 3-Methylcrotonyl-CoA + Acetyl-CoA (R08095, EC 2.3.1.16). Catalysed by acetyl-CoA acyltransferase: Q9L42_013765.
